One subsystem of Path2Models BMID000000141488, a genome-scale metabolic model of Brucella ovis (strain ATCC 25840 / 63/290 / NCTC 10512): 24 reactions and 15 genes.
The model assigns no subsystems; reactions are grouped by the KEGG pathway of their KEGG reaction, so a group may be only a fragment of its pathway. Arrows are two-way because the pipeline did not curate directions.

reaction | equation | compartment | EC | gene rule | PMID
Pyridoxamine-5'-phosphate:oxygen oxidoreductase (deaminating) | H2O + pyridoxamine 5'-phosphate(1-) + dioxygen <-> NH4(+) + pyridoxal 5'-phosphate + hydrogen peroxide | intracellular | 1.4.3.5 | pdxH or MetaCyc_GH2V_422_MONOMER | -
Pyridoxamine:oxygen oxidoreductase (deaminating) | H2O + dioxygen + pyridoxaminium(1+) <-> NH4(+) + hydrogen peroxide + pyridoxal | intracellular | 1.4.3.5 | pdxH | -
2-(Acetamidomethylene)succinate amidohydrolase (deaminating, decarboxylating) | H(+) + 2-(acetamidomethylidene)succinate(2-) + 2 H2O <-> CO(2) + NH4(+) + 4-oxobutanoate + acetate | intracellular | 3.5.1.29 | - | -
R07406 | 2 H(+) + (2S)-2-amino-3-oxo-4-(phosphonatooxy)butanoate <-> 3-ammonio-2-oxopropyl phosphate(1-) + CO(2) | intracellular | 1.1.1.262 | - | -
pyridoxine 5'-phosphate synthase | H(+) + 2 H2O + pyridoxine 5'-phosphate(2-) + phosphate <-> 3-ammonio-2-oxopropyl phosphate(1-) + 1-deoxy-D-xylulose 5-phosphate(2-) | intracellular | 2.6.99.2 | BOV_RS06635 or MetaCyc_GH2V_1340_MONOMER | -
3-Hydroxy-2-methylpyridine-4,5-dicarboxylate 4-carboxy-lyase | H(+) + 5-hydroxy-6-methylpyridine-3,4-dicarboxylate <-> CO(2) + 5-hydroxy-6-methylpyridine-3-carboxylate | intracellular | 4.1.1.51 | - | -
3-hydroxy-2-methylpyridine-5-carboxylate,NADPH:oxygen oxidoreductase (decyclizing) | 5-hydroxy-6-methylpyridine-3-carboxylate + dioxygen + NADPH <-> 2-(acetamidomethylidene)succinate(2-) + NADP(+) | intracellular | 1.14.12.4 | - | -
Pyridoxine:NADP+ 4-oxidoreductase | H(+) + pyridoxal + NADPH <-> pyridoxine + NADP(+) | intracellular | 1.1.1.65 | pdxH | -
ATP:pyridoxine 5'-phosphotransferase | H(+) + pyridoxine 5'-phosphate(2-) + ADP <-> ATP + pyridoxine | intracellular | 2.7.1.-, 2.7.1.35 | pdxY | -
Pyridoxine:oxygen oxidoreductase (deaminating) | dioxygen + pyridoxine <-> hydrogen peroxide + pyridoxal | intracellular | 1.1.3.12, 1.4.3.5 | pdxH or MetaCyc_GH2V_2993_MONOMER | -
ATP:pyridoxal 5'-phosphotransferase | H(+) + pyridoxal 5'-phosphate + ADP <-> ATP + pyridoxal | intracellular | 2.7.1.35 | pdxY or MetaCyc_GH2V_1759_MONOMER | -
pyridoxal-5'-phosphate phosphohydrolase | pyridoxal + phosphate <-> pyridoxal 5'-phosphate + H2O | intracellular | 3.1.3.74 | pdxY | -
Pyridoxine 5-phosphate:oxygen oxidoreductase | dioxygen + pyridoxine 5'-phosphate(2-) <-> pyridoxal 5'-phosphate + hydrogen peroxide | intracellular | 1.4.3.5 | pdxH or MetaCyc_GH2V_422_MONOMER | -
Pyridoxal:NAD+ 4-oxidoreductase | H(+) + NADH(2-) + 4-pyridoxolactone <-> pyridoxal + NAD(+) | intracellular | 1.1.1.107 | MetaCyc_GH2V_2122_MONOMER | -
NAD-dependent threonine 4-phosphate dehydrogenase | 2 H(+) + NADH(2-) + (2S)-2-amino-3-oxo-4-(phosphonatooxy)butanoate <-> 4-(phosphonooxy)-L-threonine + NAD(+) | intracellular | 1.1.1.262 | pdxA or MetaCyc_GH2V_673_MONOMER | -
4-phospho-D-erythronate:NAD+ 2-oxidoreductase | H(+) + NADH(2-) + (R)-3-hydroxy-2-oxo-4-(phosphonatoooxy)butanoate <-> 4-O-phosphonato-D-erythronate(3-) + NAD(+) | intracellular | 1.1.1.290 | MetaCyc_GH2V_1627_MONOMER | -
D-erythrose 4-phosphate:NAD+ oxidoreductase | H2O + D-erythrose 4-phosphate(2-) + NAD(+) <-> 2 H(+) + NADH(2-) + 4-O-phosphonato-D-erythronate(3-) | intracellular | 1.2.1.72 | MetaCyc_GH2V_1668_MONOMER | -
O-Phospho-4-hydroxy-L-threonine phospho-lyase (adding water) | H2O + 4-(phosphonooxy)-L-threonine <-> 4-hydroxy-L-threonine + phosphate | intracellular | 4.2.3.1 | thrC | -
O-Phospho-4-hydroxy-L-threonine:2-oxoglutarate aminotransferase | 2-oxoglutarate + 4-(phosphonooxy)-L-threonine <-> (R)-3-hydroxy-2-oxo-4-(phosphonatoooxy)butanoate + L-glutamate | intracellular | 2.6.1.52 | BOV_RS08015 or MetaCyc_GH2V_1629_MONOMER | -
Pyridoxamine:pyruvate aminotransferase | pyruvate + pyridoxaminium(1+) <-> pyridoxal + L-alanine zwitterion | intracellular | 2.6.1.30 | - | -
pyridoxine-5'-phosphate phosphohydrolase | H2O + pyridoxine 5'-phosphate(2-) <-> pyridoxine + phosphate | intracellular | 3.1.3.74 | pdxY | -
ATP:pyridoxal 5'-phosphotransferase | H(+) + pyridoxamine 5'-phosphate(1-) + ADP <-> ATP + pyridoxaminium(1+) | intracellular | 2.7.1.35 | pdxY or MetaCyc_GH2V_1759_MONOMER | -
pyridoxamine-5'-phosphate phosphohydrolase | H2O + pyridoxamine 5'-phosphate(1-) <-> pyridoxaminium(1+) + phosphate | intracellular | 3.1.3.74 | pdxY | -
4-Pyridoxolactone lactonohydrolase | H(+) + 4-pyridoxate <-> 4-pyridoxolactone + H2O | intracellular | 3.1.1.27 | - | -

Genes: pdxH, MetaCyc_GH2V_422_MONOMER, pdxY, MetaCyc_GH2V_1759_MONOMER, thrC, pdxA, MetaCyc_GH2V_673_MONOMER, BOV_RS08015, MetaCyc_GH2V_1629_MONOMER, MetaCyc_GH2V_2993_MONOMER, BOV_RS06635, MetaCyc_GH2V_1340_MONOMER, MetaCyc_GH2V_2122_MONOMER, MetaCyc_GH2V_1627_MONOMER, MetaCyc_GH2V_1668_MONOMER

Subsystem: Vitamin B6 metabolism